# RNA processing > RNA modification > RNA 5'-end processing > RNA 5'-end capping > mRNA capping enzyme

Organism: Glycine max
Source: MapMan bin assignment (MapMan store resource 533)

Genes assigned to this bin (6):
LOC100778292 LOC100818110 LOC100806992 LOC100803597 LOC100776633 LOC100793183

Identifier: 16.2.1.1.1
Parent bin: RNA processing > RNA modification > RNA 5'-end processing > RNA 5'-end capping
